Pathway: Cationic antimicrobial peptide (CAMP) resistance - Leptospira santarosai
KEGG pathway lst01503
Organism: Leptospira santarosai (Prokaryotes > Bacteria > Spirochaetota > Leptospira)
The steps and any description are KEGG's general ones. This genome's genes are matched to them by orthology.
Class: Human Diseases > Drug resistance: antimicrobial

Cationic antimicrobial peptides (CAMPs) play an important role in host defense against microbial infection and are key components of the innate immune response. These are found among all classes of life ranging from prokaryotes to humans. In addition to the natural peptides, thousands of synthetic variants have been produced. CAMPs weaken the integrity of the bacterial inner and outer membranes and subsequently kill bacterial cells. On the other hand, bacteria have developed a number of mechanisms against CAMPs. These resistance mechanisms include decreased affinity to CAMPs by substitution of anionic cell surface constituents with cationic molecules; biosynthesis and crosslinking of cell envelope components; external trapping mechanisms that bind or neutralize the CAMPs by direct secretion of proteins, or the release of CAMPs binding molecules from the host cell surface; membrane efflux pumps; and production of peptidases.

Interactions and regulation (reference wiring, genes placed by orthology):
- LSS_10308 [acrB]/LSS_10333 [acrB]/LSS_11090 [acrB] binds LSS_05543 [tolC] group (LSS_05543 [tolC], LSS_10338 [tolC], LSS_15766 [tolC], LSS_22935 [tolC]).
- LSS_13099 [lpxA] activates KDO2-lipid A.

Genes:
- LSS_12959: N-acetylmuramoyl-L-alanine amidase [K01448; EC 3.5.1.28]
- LSS_05653: serine protease [K04771; EC 3.4.21.107]
- LSS_21275: serine protease [K04771; EC 3.4.21.107]
- LSS_10308: multidrug transporter AcrB [K18138]
- LSS_10333: multidrug transporter AcrB [K18138]
- LSS_11090: acriflavin resistance protein [K18138]
- LSS_05543: channel protein TolC [K12340]
- LSS_10338: channel protein TolC [K12340]
- LSS_15766: channel protein TolC [K12340]
- LSS_22935: transporter [K12340]
- LSS_13099: UDP-N-acetylglucosamine acyltransferase [K00677; EC 2.3.1.129]
